Organism: Oryza sativa Kitaake
Source: MapMan bin assignment (PLAZA 5.0)

Enzyme (7):
OsKitaake03g166400, OsKitaake05g209600, OsKitaake07g275600, OsKitaake11g010400, OsKitaake11g010500, OsKitaake12g014200, OsKitaake12g014300

SAM-dependent carboxyl methyltransferase (4):
OsKitaake04g299900, OsKitaake06g136900, OsKitaake04g300100, OsKitaake04g300200

Hydration enzyme (2):
OsKitaake09g207300, OsKitaake08g249900

2-oxidase (5):
OsKitaake01g077300, OsKitaake01g330800, OsKitaake05g070900, OsKitaake05g225800, OsKitaake05g261300

MapMan bin: Phytohormone action > gibberellin > modification and degradation
Identifier: 11.6.3
Parent bin: Phytohormone action > gibberellin
Child terms with annotated genes: Phytohormone action > gibberellin > modification and degradation > gibberellin modification enzyme (ELA) (7); Phytohormone action > gibberellin > modification and degradation > SAM-dependent carboxyl methyltransferase (GAMT) (4); Phytohormone action > gibberellin > modification and degradation > gibberellin-A12 hydration enzyme (GAS2) (2); Phytohormone action > gibberellin > modification and degradation > gibberellin 2-oxidase (Ga2-Ox) (5)
